Pantothenate and CoA biosynthesis in Schaalia turicensis
Subsystem of 131111.13 (emmamglass/PATHGENN), a genome-scale metabolic model of Schaalia turicensis. It holds 12 reactions and 11 genes.
The model file names no subsystems; reactions are grouped by the subsystem or pathway that their identifiers have in BiGG, VMH, KEGG or MetaCyc, so a group may be only a fragment of its pathway.
The model names genes by KEGG entries, such as amy:ADJ76_00545. These are probably homologs, not this organism's own genes.

reaction | equation | compartment | EC | gene rule | PMID
rxn02128_c: ATP:pantothenate 4'-phosphotransferase | Pantetheine + ATP <-> Phosphopantetheine + ADP + H+ | cytosol | 2.7.1.33, 2.7.1.34 | amy:ADJ76_00545 | -
rxn32643_c: Pantetheine-Phosphate Adenylyltransferase | ATP + Phosphopantetheine -> PPi + Dephospho-CoA | cytosol | 2.7.7.3 | soo:FBF35_06395 | -
rxn33067_c: Dephospho-Coa Kinase | ATP + Dephospho-CoA -> ADP + CoA + H+ | cytosol | 2.7.1.24 | asg:FB03_01980 | -
rxn12510_c: ATP:pantothenate 4'-phosphotransferase | ATP + PAN <-> ADP + H+ + 4-phosphopantothenate | cytosol | 2.7.1.33 | amy:ADJ76_00545 | -
rxn09177_c: (R)-4'-Phosphopantothenate:L-Cysteine Ligase | 4-phosphopantothenate + CTP + L-Cysteine -> CMP + PPi + 2 H+ + (R)-4'-Phosphopantothenoyl-L-cysteine | cytosol | 6.3.2.5 | soo:FBF35_05275 | -
rxn02341_c: N-[(R)-4'-Phosphopantothenoyl]-L-cysteine carboxy-lyase | (R)-4'-Phosphopantothenoyl-L-cysteine + H+ -> Phosphopantetheine + CO2 | cytosol | 4.1.1.36 | soo:FBF35_05275 | -
rxn03047_c: ATP:pantothenate 4'-phosphotransferase | N-Pantothenoylcysteine + ATP <-> ADP + H+ + (R)-4'-Phosphopantothenoyl-L-cysteine | cytosol | 2.7.1.33 | amy:ADJ76_00545 | -
rxn37906_c: (R)-Pantoate:NADP+ 2-oxidoreductase | NADP + Pantoate <-> 2-Dehydropantoate + NADPH + H+ | cytosol | 1.1.1.169 | sdz:Asd1617_00381 or gar:AOZ07_02360 | -
rxn33164_c: Acetolactate Synthase | 2 Pyruvate + H+ -> ALCTT + CO2 | cytosol | 2.2.1.6 | soo:FBF35_06855 or soo:FBF35_06850 | -
rxn33637_c: 2,3-Dihydroxy-3-Methylbutanoate:Nadp+ Oxidoreductase (Isomerizing) | NADPH + H+ + ALCTT <-> NADP + 2,3-Dihydroxy-isovalerate | cytosol | 1.1.1.86 | soo:FBF35_06845 | -
rxn32553_c: 2,3-Dihydroxy-3-methylbutanoate hydro-lyase | 2,3-Dihydroxy-isovalerate -> H2O + 3-Methyl-2-oxobutanoate | cytosol | 4.2.1.9 | mcu:HMPREF0573_11178 | -
rxn06023_c: CoA:apo-[acyl-carrier-protein] pantetheinephosphotransferase | apo-ACP + CoA <-> ACP + Adenosine 3-5-bisphosphate | cytosol | 2.7.8.-, 2.7.8.7 | acad:UA74_21000 | -